Selenocysteinyl-tRNA(Sec) biosynthesis in Micromonospora pallida

Class: Aminoacyl-tRNA biosynthesis. Proteins placed by automatic annotation (unreviewed entries).

Sub-pathway: selenocysteinyl-tRNA(Sec) from L-seryl-tRNA(Sec) (bacterial route)
Step 1 of 1: L-seryl-tRNA(Sec) selenium transferase (EC 2.9.1.1). Genes: selA (GA0074692_1688, A0A1C6S405)
  L-seryl-tRNA(Sec) + selenophosphate + H(+) = L-selenocysteinyl-tRNA(Sec) + phosphate [RHEA:22728]
